Glyoxylate and dicarboxylate metabolism in Robiginitalea myxolifaciens DSM 21019
Subsystem of EMBL GEMs Robiginitalea myxolifaciens DSM 21019, a genome-scale metabolic model of Robiginitalea myxolifaciens DSM 21019. It holds 4 reactions and 2 genes.
The model file names no subsystems; reactions are grouped by the subsystem or pathway that their identifiers have in BiGG, VMH, KEGG or MetaCyc, so a group may be only a fragment of its pathway.

- Glycolate + O2 => Glyoxylate + Hydrogen peroxide in the cytosol. Glycolate oxidase (EC 1.1.3.15), no gene assigned.
- Glyoxylate + H2O + NAD+ => 2 H+ + NADH + Oxalate in the cytosol. Glyoxylate oxidase, encoded by WP_092982356.1.
- Glyoxylate + L-Serine <=> Glycine + Hydroxypyruvate in the cytosol. Serine-glyoxilate aminotransferase (EC 2.6.1.45), no gene assigned.
- Glycine + H2O + O2 => Glyoxylate + Hydrogen peroxide + Ammonium in the cytosol. Glycine oxidase (EC 1.4.3.19, 1.4.3.3), encoded by WP_092981909.1.

Genes: WP_092982356.1, WP_092981909.1